# Protein homeostasis > ubiquitin-proteasome system > ubiquitin-fold protein conjugation > Cullin-based ubiquitylation complexes > CUL3-BTB E3 ubiquitin ligase complexes > scaffold component CUL3

Organism: Oryza sativa Japonica Group
Source: MapMan bin assignment (MapMan store resource 541)

Genes assigned to this bin (3):
- LOC4337175 (cullin-3B)
- LOC4344771 (cullin-3A)
- LOC4330720 (cullin-3A)

Identifier: 19.2.2.8.2.1
Parent bin: Protein homeostasis > ubiquitin-proteasome system > ubiquitin-fold protein conjugation > Cullin-based ubiquitylation complexes > CUL3-BTB E3 ubiquitin ligase complexes
